Gut microbiome atlas model msp_0973: Streptomycin biosynthesis
Organism: unclassified Erysipelotrichaceae (metagenomic species pangenome msp_0973)
3 reactions.
The model file names no subsystems; reactions are grouped by the subsystem or pathway that their identifiers have in BiGG, VMH, KEGG or MetaCyc, so a group may be only a fragment of its pathway.

- ATP + D-Glucose → ADP + D-glucose-6-phosphate in the cytosol. ATP:D-glucose 6-phosphotransferase (EC 2.7.1.1, 2.7.1.2), no gene assigned.
- NADH + H+ + 2-Inosose → NAD + L-Inositol in the cytosol. myo-Inositol:NAD+ 2-oxidoreductase (EC 1.1.1.18), no gene assigned.
- H2O + Inositol 3-phosphate → Phosphate + H+ + L-Inositol in the cytosol. 1D-myo-Inositol 3-phosphate phosphahydrolase (EC 3.1.3.25), no gene assigned.